A KEGG organism pathway
Organism: Cricetulus griseus (Chinese hamster) (Eukaryotes > Animals > Mammals > Rodents)
Projected from a reference pathway through KEGG orthologs, so not all of it need apply to this organism.

[Genes]
* Polr1a (100767957): DNA-directed RNA polymerase I subunit RPA1 isoform X3 [K02999; EC 2.7.7.6]
* Polr1h (100753139): DNA-directed RNA polymerase I subunit RPA12 [K03000]
* Polr1b (100769834): DNA-directed RNA polymerase I subunit RPA2 isoform X1 [K03002; EC 2.7.7.6]
* Polr1f (100771937): DNA-directed RNA polymerase I subunit RPA43 isoform X2 [K03004]
* Polr1e (100751282): DNA-directed RNA polymerase I subunit RPA49 [K03005]
* Polr2a (100689016): DNA-directed RNA polymerase II subunit RPB1 [K03006; EC 2.7.7.6]
* Polr2l (100754830): DNA-directed RNA polymerases I, II, and III subunit RPABC5 [K03007]
* 100755123: DNA-directed RNA polymerases I, II, and III subunit RPABC5 [K03007]
* 100761930: DNA-directed RNA polymerases I, II, and III subunit RPABC5 [K03007]
* 100766101: DNA-directed RNA polymerase II subunit RPB11-a [K03008]
* Polr2k (100762645): DNA-directed RNA polymerases I, II, and III subunit RPABC4 [K03009]
* Polr2b (100755901): DNA-directed RNA polymerase II subunit RPB2 isoform X2 [K03010; EC 2.7.7.6]
* Polr2c (100765460): DNA-directed RNA polymerase II subunit RPB3 isoform X1 [K03011]
* Polr2d (100755604): DNA-directed RNA polymerase II subunit RPB4 isoform X2 [K03012]
* Polr2e (100754513): DNA-directed RNA polymerases I, II, and III subunit RPABC1 isoform X1 [K03013]
* Polr2f (100754156): DNA-directed RNA polymerases I, II, and III subunit RPABC2 isoform X1 [K03014]
* Polr2g (100754072): DNA-directed RNA polymerase II subunit RPB7 [K03015]
* 100765781: DNA-directed RNA polymerase II subunit RPB7 [K03015]
* Polr2h (100769706): DNA-directed RNA polymerases I, II, and III subunit RPABC3 [K03016]
* 113837369: DNA-directed RNA polymerase II subunit RPB9 [K03017]
* 113837639: DNA-directed RNA polymerase II subunit RPB9 [K03017]
* Polr3a (100753811): DNA-directed RNA polymerase III subunit RPC1 isoform X2 [K03018; EC 2.7.7.6]
* 113838388: LOW QUALITY PROTEIN: DNA-directed RNA polymerase III subunit RPC1-like [K03018; EC 2.7.7.6]
* 100765374: DNA-directed RNA polymerase III subunit RPC10 [K03019]
* Polr1d (100757843): DNA-directed RNA polymerases I and III subunit RPAC2 [K03020]
* Polr3b (100759724): DNA-directed RNA polymerase III subunit RPC2 isoform X1 [K03021; EC 2.7.7.6]
* Polr3h (113830647): DNA-directed RNA polymerase III subunit RPC8 isoform X2 [K03022]
* Polr3c (100752999): DNA-directed RNA polymerase III subunit RPC3 [K03023]
* Polr3gl (100755742): DNA-directed RNA polymerase III subunit RPC7-like isoform X1 [K03024]
* Polr3g (100767472): DNA-directed RNA polymerase III subunit RPC7 [K03024]
* Polr3f (100766844): DNA-directed RNA polymerase III subunit RPC6 [K03025]
* Polr3d (100767520): LOW QUALITY PROTEIN: DNA-directed RNA polymerase III subunit RPC4 [K03026]
* Polr1c (100758205): DNA-directed RNA polymerases I and III subunit RPAC1 isoform X2 [K03027]
* Polr3e (100764912): DNA-directed RNA polymerase III subunit RPC5 isoform X1 [K14721]
* Polr2m (100771441): protein GRINL1A [K21987]
* Crcp (100756386): DNA-directed RNA polymerase III subunit RPC9 [K25304]
* Polr1g (100755473): DNA-directed RNA polymerase I subunit RPA34 isoform X2 [K25436]

This pathway is RNA polymerase - Cricetulus griseus (Chinese hamster).
KEGG pathway cge03020
Class: Genetic Information Processing > Transcription
